Gluconeogenesis in Chelatococcus caeni

Class: Carbohydrate biosynthesis. Proteins placed by automatic annotation (unreviewed entries).

Member: pyruvate, water dikinase (EC 2.7.9.2). Genes: GGR16_001144 (A0A840BXF3)
  pyruvate + ATP + H2O = phosphoenolpyruvate + AMP + phosphate + 2 H(+) [RHEA:11364]
Member: triose-phosphate isomerase (EC 5.3.1.1). Genes: tpiA (GGR16_001173, A0A840C100)
  D-glyceraldehyde 3-phosphate = dihydroxyacetone phosphate [RHEA:18585]
Member: phosphoenolpyruvate carboxykinase (ATP) (EC 4.1.1.49). Genes: pckA (GGR16_001877, A0A840BZI3)
  oxaloacetate + ATP = phosphoenolpyruvate + ADP + CO2 [RHEA:18617]
Member: pyruvate carboxylase (EC 6.4.1.1). Genes: GGR16_000630 (A0A840BS71)
  hydrogencarbonate + pyruvate + ATP = oxaloacetate + ADP + phosphate + H(+) [RHEA:20844]
